Pathway: Sulfur relay system - Cyprinus carpio (common carp)
KEGG pathway ccar04122
Organism: Cyprinus carpio (common carp) (Eukaryotes > Animals > Fishes > Cypriniformes)
Derived from the reference map by orthology, which does not show that the pathway is active here.
Class: Genetic Information Processing > Folding, sorting and degradation

Interactions and regulation (reference wiring, genes placed by orthology)
* 122136580 [TST]/122138178 [TST] activates 109108523 [MOCS3]/109113665 [MOCS3].
* ctu1/109047304 [CTU1] activates ctu2.
* 109052539 [URM1]/109064292 [URM1] activates 109108523 [MOCS3]/109113665 [MOCS3].
* 109075899 [MOCS2B] binds 109108523 [MOCS3]/109113665 [MOCS3] and mocs2.

Genes
* 122136580: thiosulfate/3-mercaptopyruvate sulfurtransferase [K01011; EC 2.8.1.1, 2.8.1.2]
* 122138178: thiosulfate/3-mercaptopyruvate sulfurtransferase [K01011; EC 2.8.1.1, 2.8.1.2]
* 109075899: molybdopterin synthase catalytic subunit-like [K03635; EC 2.8.1.12]
* 109108523: adenylyltransferase and sulfurtransferase MOCS3-like isoform X1 [K11996; EC 2.7.7.80, 2.8.1.11]
* 109113665: adenylyltransferase and sulfurtransferase MOCS3-like [K11996; EC 2.7.7.80, 2.8.1.11]
* 109052539: ubiquitin-related modifier 1-like [K12161]
* 109064292: ubiquitin-related modifier 1-like [K12161]
* 109047304: cytoplasmic tRNA 2-thiolation protein 1 [K14168; EC 2.7.7.-]
* ctu1 (109069189): cytoplasmic tRNA 2-thiolation protein 1 [K14168; EC 2.7.7.-]
* ctu2 (109071530): cytoplasmic tRNA 2-thiolation protein 2 [K14169]
* mocs2 (109075956): molybdopterin synthase sulfur carrier subunit [K21232]
